Psmd4
Organism: Mus musculus (translated from human by orthology)
Evidence: text mining, prediction, high-throughput screens or automatic expansion of pathway diagrams; not curated as such by hand
Identifier: O35226
Protein name: 26S proteasome non-ATPase regulatory subunit 4

Text-mined or predicted regulation:
Mapk8 acts on Psmd4 [NetworKIN; PMID 17570479]
Esr1 (Estrogen receptor) induces transcription of Psmd4 [ExTRI; PMID 11696545, 12648521, 18457947, 23580568, 9253789]
Esr2 (Estrogen receptor beta) induces transcription of Psmd4 [ExTRI; PMID 12648521]
Hnf4a (Hepatocyte nuclear factor 4-alpha) induces transcription of Psmd4 [ExTRI, PAZAR, DoRothEA confidence D; PMID 16771709]
Id1 (DNA-binding protein inhibitor ID-1) induces transcription of Psmd4 [ExTRI; PMID 9235903]
Myb induces transcription of Psmd4 [ExTRI; PMID 16367951]
Myod1 (Myoblast determination protein 1) induces transcription of Psmd4 [ExTRI; PMID 9235903]
Ncoa1 (Nuclear receptor coactivator 1) induces transcription of Psmd4 [ExTRI; PMID 10454563]
Ncoa2 (Nuclear receptor coactivator 2) induces transcription of Psmd4 [ExTRI; PMID 10454563]
Nfe2l2 (Nuclear factor erythroid 2-related factor 2) induces transcription of Psmd4 [GEREDB; PMID 19734940]
Tbp (TATA-box-binding protein) induces transcription of Psmd4 [ExTRI; PMID 9792714]
Transcription factors without a cited paper, each regulates transcription of Psmd4: Ets1, Fos, Stat1, Tfap2c [PAZAR, DoRothEA confidence D]; Nfyb [ENCODE-proximal]
Phosphorylation at Thr250 by Mapk8 [KEA; PMID 17570479]